One subsystem of EMBL GEMs Novosphingobium resinovorum SA1, a genome-scale metabolic model of Novosphingobium resinovorum SA1: 16 reactions and 18 genes.
The model file names no subsystems; reactions are grouped by the subsystem or pathway that their identifiers have in BiGG, VMH, KEGG or MetaCyc, so a group may be only a fragment of its pathway.

1. Allantoate amidinohydrolase  reversible, EC 3.5.3.4
   Allantoate + H2O ⇌ (-)-Ureidoglycolate + Urea  (cytosol)

2. Phosphoribosylpyrophosphate synthetase, EC 2.7.6.1
   ATP + Alpha-D-Ribose 5-phosphate ⇌ AMP + H+ + 5-Phospho-alpha-D-ribose 1-diphosphate  (cytosol)
   Genes: BES08_RS30095 [WP_004212748_1] or BES08_RS15385 [WP_008829617_1]

3. ATP phosphoribosyltransferase, EC 2.4.2.17
   ATP + 5-Phospho-alpha-D-ribose 1-diphosphate → Diphosphate + 1-(5-Phosphoribosyl)-ATP  (cytosol)
   Genes: hisG [WP_008829492_1]

4. Phosphoribosyl-ATP pyrophosphatase, EC 3.6.1.31
   H2O + 1-(5-Phosphoribosyl)-ATP → H+ + Diphosphate + 1-(5-Phosphoribosyl)-AMP  (cytosol)
   Genes: BES08_RS17150 [WP_008831783_1]

5. Phosphoribosyl-AMP cyclohydrolase, EC 3.5.4.19
   H2O + 1-(5-Phosphoribosyl)-AMP → 1-(5-Phosphoribosyl)-5-[(5-phosphoribosylamino)methylideneamino]imidazole-4-carboxamide  (cytosol)
   Genes: hisI [WP_069707710_1]

6. 1-(5-phosphoribosyl)-5-[(5-phosphoribosylamino)methylideneamino)imidazole-4-carboxamide isomerase, EC 5.3.1.16
   1-(5-Phosphoribosyl)-5-[(5-phosphoribosylamino)methylideneamino]imidazole-4-carboxamide ⇌ 5-[(5-phospho-1-deoxyribulos-1-ylamino)methylideneamino]-1-(5-phosphoribosyl)imidazole-4-carboxamide  (cytosol)
   Genes: hisA [WP_008831786_1]

7. Imidazole-glycerol-3-phosphate synthase, EC 4.1.3.-
   L-Glutamine + 5-[(5-phospho-1-deoxyribulos-1-ylamino)methylideneamino]-1-(5-phosphoribosyl)imidazole-4-carboxamide → 5-Amino-1-(5-Phospho-D-ribosyl)imidazole-4-carboxamide + D-erythro-1-(Imidazol-4-yl)glycerol 3-phosphate + L-Glutamate + H+  (cytosol)
   Genes: hisF [WP_069709031_1] or (hisH [WP_008831787_1] and hisF [WP_069709031_1])

8. Imidazoleglycerol-phosphate dehydratase, EC 4.2.1.19
   D-erythro-1-(Imidazol-4-yl)glycerol 3-phosphate → H2O + 3-(Imidazol-4-yl)-2-oxopropyl phosphate  (cytosol)
   Genes: hisB [WP_008831789_1]

9. Histidinol-phosphate transaminase, EC 2.6.1.9
   L-Glutamate + 3-(Imidazol-4-yl)-2-oxopropyl phosphate → 2-Oxoglutarate + L-Histidinol phosphate  (cytosol)
   Genes: hisC [WP_083274716_1]

10. Histidinol-phosphatase, EC 3.1.3.15
   H2O + L-Histidinol phosphate → L-Histidinol + Phosphate  (cytosol)
   Genes: BES08_RS05430 [WP_008828399_1] or hisB [WP_008831789_1]

11. Histidinol dehydrogenase, EC 1.1.1.23
   H2O + L-Histidinol + 2 Nicotinamide adenine dinucleotide → 3 H+ + L-Histidine + 2 Nicotinamide adenine dinucleotide - reduced  (cytosol)
   Genes: hisD [WP_008828984_1] or hisD [WP_008829493_1] or hisD [WP_036525157_1]

12. Histidase r, EC 4.3.1.3
   L-Histidine → Ammonium + Urocanate  (cytosol)
   Genes: hutH [WP_069709387_1]

13. Urocanase, EC 4.2.1.49
   H2O + Urocanate → 4-Imidazolone-5-propanoate  (cytosol)
   Genes: hutU [WP_069709388_1]

14. Imidazolonepropionase, EC 3.5.2.7
   H2O + 4-Imidazolone-5-propanoate → H+ + N-Formimidoyl-L-glutamate  (cytosol)
   Genes: hutI [WP_008829315_1] or BES08_RS03340 [WP_069707699_1]

15. FORGLUIH, EC 3.5.3.13
   2 H+ + H2O + N-Formimidoyl-L-glutamate → Ammonia + N-Formyl-L-glutamate  (cytosol)
   Genes: BES08_RS19750 [WP_069709386_1]

16. N-Formyl-L-glutamate amidohydrolase, EC 3.5.1.68
   H2O + N-Formyl-L-glutamate → Formate + L-Glutamate + 2 H+  (cytosol)
   Genes: hutG [WP_008829313_1]

Genes: hisG, BES08_RS19750, hutH, hisD, BES08_RS05430, hisB, hisC, hisF, hisH, hutI, BES08_RS03340, hutG, hisI, BES08_RS17150, hisA, BES08_RS30095, BES08_RS15385, hutU

Subsystem: Histidine metabolism